# Chromatin organisation > nucleosome remodeling > SWR1 chromatin remodeling complex > methylation reader component MBD9

Organism: Spirodela polyrhiza
Source: MapMan bin assignment (MapMan store resource 545)

Genes assigned to this bin (1):
- spipo12g0011800

Identifier: 12.4.4.6
Parent bin: Chromatin organisation > nucleosome remodeling > SWR1 chromatin remodeling complex
